Organism: Aquilegia oxysepala
Source: MapMan bin assignment (PLAZA 5.0)

Component (1):
Aqoxy1G00534

Component (1):
Aqoxy6G02091

Component (2):
Aqoxy2G04061, Aqoxy5G00757

Component (1):
Aqoxy5G01037

Component (1):
Aqoxy7G03056

Component (1):
Aqoxy2G01107

MapMan bin: RNA processing > pre-mRNA splicing > U1/U2/U4/U5-associated Sm accessory ribonucleoprotein complex
Identifier: 16.2.2
Parent bin: RNA processing > pre-mRNA splicing
Child terms with annotated genes: RNA processing > pre-mRNA splicing > U1/U2/U4/U5-associated Sm accessory ribonucleoprotein complex > component Sm-B (1); RNA processing > pre-mRNA splicing > U1/U2/U4/U5-associated Sm accessory ribonucleoprotein complex > component Sm-D1 (1); RNA processing > pre-mRNA splicing > U1/U2/U4/U5-associated Sm accessory ribonucleoprotein complex > component Sm-D2 (2); RNA processing > pre-mRNA splicing > U1/U2/U4/U5-associated Sm accessory ribonucleoprotein complex > component Sm-D3 (1); RNA processing > pre-mRNA splicing > U1/U2/U4/U5-associated Sm accessory ribonucleoprotein complex > component Sm-F (1); RNA processing > pre-mRNA splicing > U1/U2/U4/U5-associated Sm accessory ribonucleoprotein complex > component Sm-G (1)
